Organism: Homo sapiens
Source: HumanCyc 17.1
This pathway was predicted computationally in this organism.

Reaction steps:
1. a long-chain acyl-CoA + sn-glycerol-3-phosphate => a 1-acyl-sn-glycerol-3-phosphate + coenzyme A (EC 2.3.1.15)
   enzyme: glycerol 3 phosphate acyltransferase mitochondrial precursor, gene not recorded
   enzyme: Glycerol-3-phosphate acyltransferase 3, encoded by GPAT3
   enzyme: Glycerol-3-phosphate acyltransferase 1, mitochondrial, encoded by GPAM; located in membrane
   enzyme: Glycerol-3-phosphate acyltransferase 2, mitochondrial, encoded by GPAT2
   enzyme: Glycerol-3-phosphate acyltransferase 4, encoded by GPAT4
   enzyme: mitochondrial glycerol 3-phosphate acyltransferase, encoded by GPAM. Note: The enzyme appears to be important in triglyceride biosynthesis in several tissues. The HS04350 gene has been cloned and overexpressed in membranes from HEK293 cells [PMID 18238778]. The enzyme was active against both saturated and unsaturated long-chain fatty acyl-CoAs, and activity was sensitive to N-ethylmaleimide, a sulfhydryl-modifying reagent. In addition, membranes of mammary epithelial cells from HS04350-deficient mice exhibited markedly reduced GPAT activity compared with membranes from wild-type mice [PMID 18238778].
2. a 1-acyl-sn-glycerol-3-phosphate + a long-chain acyl-CoA => coenzyme A + a 1,2-diacyl-sn-glycerol-3-phosphate (EC 2.3.1.51)
   enzyme: 1-acylglycerol-3-phosphate O-acyltransferase ABHD5, encoded by ABHD5
   enzyme: 1-acyl-sn-glycerol-3-phosphate acyltransferase beta, encoded by AGPAT2; located in membrane. Note: 1-acyl-sn-glycerol-3-phosphate acyltransferases catalyzes the conversion of lysophosphatidate (LPA) compounds to phosphatidate (PA) compouds. LPA and PA are two types of phospholipids that are involved in signal transduction and in lipid biosynthesis in cells. Humans have at least five isoforms of the enzyme, encoded by HS09762, HS09990, HS08470, HS00452 and HS08034. Although they catalyze the same biochemical reaction, they differ in their relative function, tissue expression and regulation. The human HS09762 and HS09990 have been studied in some detail. In mice. mAGPAT1 and mAGPAT3 were ubiquitously expressed in most tissues, whereas mAGPAT2, mAGPAT4 and mAGPAT5 were expressed in a tissue-specific manner [PMID 15367102]. 1-acyl-sn-glycerol-3-phosphate acyltransferase beta is differentially expressed, with the highest level found in heart and liver, and negligible level in brain and placenta [PMID 11487472]. The HS09990 gene has been cloned and sequenced multiple times [PMID 9242711, 9291118, 9212163]. The gene was expressed in E. coli and mammalian cell lines, and successfully complemented a EG11377 mutation [PMID 9212163]. Defects in AGPAT2 are the cause of congenital generalized lipodystrophy type 1 [PMID 11967537].
   enzyme: Lysocardiolipin acyltransferase 1, encoded by LCLAT1
   enzyme: 1-acyl-sn-glycerol-3-phosphate acyltransferase delta, encoded by AGPAT4. Note: 1-acyl-sn-glycerol-3-phosphate acyltransferases catalyzes the conversion of lysophosphatidate (LPA) compounds to phosphatidate (PA) compouds. LPA and PA are two types of phospholipids that are involved in signal transduction and in lipid biosynthesis in cells. Humans have at least five isoforms of the enzyme, encoded by HS09762, HS09990, HS08470, HS00452 and HS08034. Although they catalyze the same biochemical reaction, they differ in their relative function, tissue expression and regulation. The human HS09762 and HS09990 have been studied in some detail. In mice mAGPAT1 and mAGPAT3 were ubiquitously expressed in most tissues, whereas mAGPAT2, mAGPAT4 and mAGPAT5 were expressed in a tissue-specific manner [PMID 15367102].
   enzyme: 1-acyl-sn-glycerol-3-phosphate acyltransferase alpha, encoded by AGPAT1; located in endoplasmic reticulum membrane. Note: 1-acyl-sn-glycerol-3-phosphate acyltransferases catalyzes the conversion of lysophosphatidate (LPA) compounds to phosphatidate (PA) compouds. LPA and PA are two types of phospholipids that are involved in signal transduction and in lipid biosynthesis in cells. Humans have at least five isoforms of the enzyme, encoded by HS09762, HS09990, HS08470, HS00452 and HS08034. Although they catalyze the same biochemical reaction, they differ in their relative function, tissue expression and regulation. The human HS09762 and HS09990 have been studied in some detail. In mice. mAGPAT1 and mAGPAT3 were ubiquitously expressed in most tissues, whereas mAGPAT2, mAGPAT4 and mAGPAT5 were expressed in a tissue-specific manner [PMID 15367102]. The HS09762 gene, encoding the 1-acyl-sn-glycerol-3-phosphate acyltransferase alpha enzyme, is located in the class III region of the human major histocompatibility complex [PMID 9461603]. Alternative splicing results in two transcript variants encoding the same protein. The HS09762 gene has been cloned and sequenced multiple times [PMID 9212163, 9291118]. The enzyme has been expressed in the baculovirus system and in mammalian cells. In addition, cell extracts from insect cells overexpressing the gene were analyzed using different acyl acceptors and acyl donors as substrates [PMID 9461603]. The enzyme is localized to the endoplasmic reticulum membrane [PMID 9461603]. The gene was also expressed in E. coli and complemented a EG11377 defficiency [PMID 9212163, 9291118]. 1-acyl-sn-glycerol-3-phosphate acyltransferase alpha mRNA is uniformly expressed throughout most tissues, with the highest level found in skeletal muscle [PMID 11487472].
   enzyme: Lysophosphatidylcholine acyltransferase 4, encoded by LPCAT4
   enzyme: Lysophospholipid acyltransferase 5, encoded by LPCAT3
   enzyme: Lysophospholipid acyltransferase 7, encoded by MBOAT7
   enzyme: 1-acyl-sn-glycerol-3-phosphate acyltransferase gamma, encoded by AGPAT3. Note: 1-acyl-sn-glycerol-3-phosphate acyltransferases catalyzes the conversion of lysophosphatidate (LPA) compounds to phosphatidate (PA) compouds. LPA and PA are two types of phospholipids that are involved in signal transduction and in lipid biosynthesis in cells. Humans have at least five isoforms of the enzyme, encoded by HS09762, HS09990, HS08470, HS00452 and HS08034. Although they catalyze the same biochemical reaction, they differ in their relative function, tissue expression and regulation. The human HS09762 and HS09990 have been studied in some detail. In mice. mAGPAT1 and mAGPAT3 were ubiquitously expressed in most tissues, whereas mAGPAT2, mAGPAT4 and mAGPAT5 were expressed in a tissue-specific manner [PMID 15367102]. 1-acyl-sn-glycerol-3-phosphate acyltransferase gamma is involved in metabolism of plasma lipoproteins including cholesterol. It has a region of low similarity to a region of S. cerevisiae Slc1p, a fatty acyltransferase.
   enzyme: Lysophospholipid acyltransferase 1, encoded by MBOAT1
   enzyme: 1-acyl-sn-glycerol-3-phosphate acyltransferase epsilon, encoded by AGPAT5; located in membrane. Note: 1-acyl-sn-glycerol-3-phosphate acyltransferases catalyzes the conversion of lysophosphatidate (LPA) compounds to phosphatidate (PA) compouds. LPA and PA are two types of phospholipids that are involved in signal transduction and in lipid biosynthesis in cells. Humans have at least five isoforms of the enzyme, encoded by HS09762, HS09990, HS08470, HS00452 and HS08034. Although they catalyze the same biochemical reaction, they differ in their relative function, tissue expression and regulation. The human HS09762 and HS09990 have been studied in some detail. In mice. mAGPAT1 and mAGPAT3 were ubiquitously expressed in most tissues, whereas mAGPAT2, mAGPAT4 and mAGPAT5 were expressed in a tissue-specific manner [PMID 15367102]. The human HS08034, on the other hand, was expressed ubiquitously in most tissues [PMID 16620771].
   enzyme: Lysophospholipid acyltransferase 2, encoded by MBOAT2
3. H2O + a 1,2-diacyl-sn-glycerol-3-phosphate => a 1,2-diacylglycerol + phosphate (EC 3.1.3.4)
   enzyme: Lipid phosphate phosphohydrolase 2, encoded by PLPP2; located in membrane
   enzyme: Lipid phosphate phosphatase-related protein type 2, encoded by PLPPR2
   enzyme: Phosphatidate phosphatase PPAPDC1A, encoded by PLPP4
   enzyme: Lipid phosphate phosphatase-related protein type 3, encoded by PLPPR3
   enzyme: Lipid phosphate phosphohydrolase 1, encoded by PLPP1; located in plasma membrane
   enzyme: Lipid phosphate phosphatase-related protein type 4, encoded by PLPPR4
   enzyme: Lipid phosphate phosphohydrolase 3, encoded by PLPP3; located in membrane
4. a phosphatidylcholine + a 1,2-diacylglycerol => a triacylglycerol + a 2-lysophosphatidylcholine (EC 2.3.1.158)
   no enzyme is linked to this step in the database
5. a 1,2-diacylglycerol + an acyl-CoA => a triacylglycerol + coenzyme A (EC 2.3.1.20)
   enzyme: 2-acylglycerol O-acyltransferase 1, encoded by MOGAT1
   enzyme: Diacylglycerol O-acyltransferase 2, encoded by DGAT2
   enzyme: Diacylglycerol O-acyltransferase 1, encoded by DGAT1
   enzyme: 2-acylglycerol O-acyltransferase 3, encoded by MOGAT3
   follows step 3
6. 2 1,2-diacylglycerol <=> a triacylglycerol + a 2-monoacylglycerol (EC 2.3.1.-)
   no enzyme is linked to this step in the database
   follows step 3

Genes (32): GPAT3, GPAM, GPAT2, GPAT4, ABHD5, AGPAT2, LCLAT1, AGPAT4, AGPAT1, LPCAT4, LPCAT3, MBOAT7, AGPAT3, MBOAT1, AGPAT5, MBOAT2, PLPP2, PLPPR2, PLPP4, PLPPR3, PLPP1, PLPPR4, PLPP3, MOGAT1, DGAT2, DGAT1, MOGAT3, LPCAT1, LPCAT2, LPIN1, LPIN2, LPIN3

The pathway described above is: triacylglycerol biosynthesis

Identifier: TRIGLSYN-PWY
Synonyms: triglyceride biosynthesis; TAG biosynthesis; Kennedy pathway
Pathway class: Fatty Acid and Lipid Biosynthesis
Evidence: computational
